Phytoene biosynthesis in Streptomyces glebosus

Class: Carotenoid biosynthesis. Proteins placed by automatic annotation (unreviewed entries).

Other members. Genes: Sgleb_02260 (A0A640SL44), Sgleb_10180 (A0A640SRU8)
